Vitamin B12 metabolism in Corynebacterium ammoniagenes DSM 20306
Subsystem of AGORA2 Corynebacterium ammoniagenes DSM 20306, a genome-scale metabolic model of Corynebacterium ammoniagenes DSM 20306, version 2.01. It holds 12 reactions and 6 genes.

- ATP + Cobinamide + H+ <=> Adenosyl cobinamide + triphosphate(5-) in the cytosol. Cobinamide adenyltransferase (EC 2.5.1.17), no gene assigned. MetaNetX MNXR81868.
- Adenosyl cobinamide + ATP => Adenosyl cobinamide phosphate + ADP + H+ in the cytosol. Adenosyl cobinamide kinase (EC 2.7.1.156), no gene assigned. MetaNetX MNXR81559.
- Adenosyl cobinamide phosphate + GTP + H+ => Adenosine-GDP-cobinamide + Diphosphate in the cytosol. Adenosyl cobinamide phosphate guanyltransferase (EC 2.7.1.156), no gene assigned. MetaNetX MNXR356.
- Adenosine-GDP-cobinamide + N1-(alpha-D-ribosyl)-5,6-dimethylbenzimidazole => Adenosylcobalamin + GMP + H+ in the cytosol. Adenosylcobalamin 5-phosphate synthase (EC 3.1.3.73), no gene assigned. MetaNetX MNXR81563.
- cobalt-precorrin 8 <=> Cobyrinate in the cytosol. precorrin-8X methylmutase (EC 5.4.1.2), encoded by g.2775.peg.811. MetaNetX MNXR82041.
- H+ + Precorrin 8 => Hydrogenobyrinate in the cytosol. precorrin-8X methylmutase (EC 5.4.1.2), encoded by g.2775.peg.811. MetaNetX MNXR83577.
- H+ + 0.5 O2 + Precorrin 3 A => Precorrin 3B in the cytosol. Cobalamin biosynthesis protein CobG (EC 1.14.13.83), encoded by 649754.3.363_40.peg. MetaNetX MNXR84093.
- N1-(5-Phospho-alpha-D-ribosyl)-5,6-dimethylbenzimidazole + H2O => phosphate + N1-(alpha-D-ribosyl)-5,6-dimethylbenzimidazole in the cytosol. alpha-ribazole 5-phosphate phosphatase (EC 3.1.3.-), no gene assigned. MetaNetX MNXR4671.
- S-Adenosyl-L-methionine + Uroporphyrinogen III <=> S-Adenosyl-L-homocysteine + H+ + Precorrin 1 in the cytosol. S adenosyl L methionine uroporphyrinogen III C methyltransferase, encoded by g.2775.peg.656 or g.2775.peg.2273. MetaNetX MNXR5475.
- S-Adenosyl-L-methionine + Precorrin 1 <=> S-Adenosyl-L-homocysteine + dihydrosirohydrochlorin in the cytosol. S adenosyl L methionine precorrin 1 C methyltransferase, encoded by g.2775.peg.656 or g.2775.peg.2273. MetaNetX MNXR6043.
- dihydrosirohydrochlorin + NAD+ => H+ + NADH + sirohydrochlorin in the cytosol. sirohydrochlorin dehydrogenase (NAD) (EC 1.3.1.76, 2.1.1.107), encoded by 649754.3.1235_2.peg or 649754.3.884_2.peg. MetaNetX MNXR69898.
- Fe2+ + sirohydrochlorin => 3 H+ + Siroheme in the cytosol. sirohydrochlorin ferrochelatase (EC 2.1.1.107, 1.3.1.76, 4.99.1.4), no gene assigned. MetaNetX MNXR69900.

Genes: g.2775.peg.811, g.2775.peg.656, g.2775.peg.2273, 649754.3.363_40.peg, 649754.3.1235_2.peg, 649754.3.884_2.peg